# Flagellar assembly - Bacillus tropicus
KEGG pathway btro02040
Organism: Bacillus tropicus (Prokaryotes > Bacteria > Bacilli > Bacillus)
Projected from a reference pathway through KEGG orthologs, so not all of it need apply to this organism.
Only part of this genome's gene assignments is listed here.
Class: Cellular Processes > Cell motility

Genes:
* flgB (FJR70_00935): flagellar basal-body rod protein FlgB [K02387]
* flgC (FJR70_00940): flagellar basal-body rod protein FlgC [K02388]
* flgG (FJR70_01075): flagellar basal-body rod protein FlgG [K02392]
* flgK (FJR70_00910): flagellar hook-associated protein 1 [K02396]
* flhA (FJR70_01065): flagellar biosynthesis protein FlhA [K02400]
* flhB (FJR70_01060): flagellar biosynthesis protein FlhB [K02401]
* FJR70_00920: flagellar hook-associated protein 2 [K02407]
* fliE (FJR70_00945): flagellar hook-basal body complex protein FliE [K02408]
* fliG (FJR70_00955): flagellar motor switch protein FliG [K02410]
* fliH (FJR70_00960): flagellar assembly protein FliH [K02411]
* fliI (FJR70_00965): flagellar protein export ATPase FliI [K02412; EC 7.4.2.8]
* fliM (FJR70_01030): flagellar motor switch protein FliM [K02416]
* FJR70_01025: flagellar motor switch protein FliN [K02417]
* FJR70_01045: flagellar biosynthetic protein FliP [K02419]
* FJR70_01050: flagellar biosynthetic protein FliQ [K02420]
* fliR (FJR70_01055): flagellar biosynthesis protein FliR [K02421]
* FJR70_00855: flagellar motor protein MotP [K02556]
* rpoD (FJR70_15250): RNA polymerase primary sigma factor [K03086]
